Cell Envelope Biosynthesis in Streptomyces canus DSM 40275
Subsystem of EMBL GEMs Streptomyces canus DSM 40275, a genome-scale metabolic model of Streptomyces canus DSM 40275. It holds 112 reactions and 67 genes.
The model file names no subsystems; reactions are grouped by the subsystem or pathway that their identifiers have in BiGG, VMH, KEGG or MetaCyc, so a group may be only a fragment of its pathway.

reaction | equation | compartment | EC | gene rule | PMID
3OAR40: 3-oxoacyl-[acyl-carrier-protein] reductase (n-C4:0) | Acetoacetyl-ACP + H+ + NADPH ⇌ (3R)-3-Hydroxyacyl-[acyl-carrier protein] + NADP+ | cytosol | 1.1.1.100 | WP_057610534.1 or WP_057614569.1 or WP_062037414.1 or WP_062039438.1 or WP_062042300.1 or WP_062048591.1 or WP_062049963.1 | -
3HAD40: 3-hydroxyacyl-[acyl-carrier-protein] dehydratase (n-C4:0) | (3R)-3-Hydroxyacyl-[acyl-carrier protein] → But-2-enoyl-[acyl-carrier protein] + H2O | cytosol | 4.2.1.58 | - | -
EAR40x: Enoyl-[acyl-carrier-protein] reductase (NADH) (n-C4:0) | But-2-enoyl-[acyl-carrier protein] + H+ + NADH → Butyryl-ACP (n-C4:0ACP) + NAD+ | cytosol | 2.3.1.- | WP_062038099.1 | -
3OAS60: 3-oxoacyl-[acyl-carrier-protein] synthase (n-C6:0) | Butyryl-ACP (n-C4:0ACP) + H+ + Malonyl-[acyl-carrier protein] → 3-Oxohexanoyl-[acyl-carrier protein] + Acyl carrier protein + CO2 | cytosol | 2.3.1.86 | WP_062037427.1 or WP_062042564.1 or WP_062050028.1 | -
3OAR60: 3-oxoacyl-[acyl-carrier-protein] reductase (n-C6:0) | 3-Oxohexanoyl-[acyl-carrier protein] + H+ + NADPH ⇌ (R)-3-Hydroxyhexanoyl-[acyl-carrier protein] + NADP+ | cytosol | 2.3.1.86 | WP_057610534.1 or WP_057614569.1 or WP_062037414.1 or WP_062039438.1 or WP_062042300.1 or WP_062048591.1 or WP_062049963.1 | -
3HAD60: 3-hydroxyacyl-[acyl-carrier-protein] dehydratase (n-C6:0) | (R)-3-Hydroxyhexanoyl-[acyl-carrier protein] → H2O + Trans-Hex-2-enoyl-[acyl-carrier protein] | cytosol | 4.2.1.59 | - | -
EAR60x: Enoyl-[acyl-carrier-protein] reductase (NADH) (n-C6:0) | H+ + NADH + Trans-Hex-2-enoyl-[acyl-carrier protein] → Hexanoyl-ACP (n-C6:0ACP) + NAD+ | cytosol | 2.3.1.- | WP_062038099.1 | -
3OAS80: 3-oxoacyl-[acyl-carrier-protein] synthase (n-C8:0) | H+ + Hexanoyl-ACP (n-C6:0ACP) + Malonyl-[acyl-carrier protein] → 3-Oxooctanoyl-[acyl-carrier protein] + Acyl carrier protein + CO2 | cytosol | 2.3.1.86 | WP_062037427.1 or WP_062042564.1 or WP_062050028.1 | -
3OAR80: 3-oxoacyl-[acyl-carrier-protein] reductase (n-C8:0) | 3-Oxooctanoyl-[acyl-carrier protein] + H+ + NADPH ⇌ (R)-3-Hydroxyoctanoyl-[acyl-carrier protein] + NADP+ | cytosol | 2.3.1.86 | WP_057610534.1 or WP_057614569.1 or WP_062037414.1 or WP_062039438.1 or WP_062042300.1 or WP_062048591.1 or WP_062049963.1 | -
AACPS1: Acyl-[acyl-carrier-protein] synthetase (n-C14:0) | Acyl carrier protein + ATP + Tetradecanoate (n-C14:0) → AMP + Myristoyl-ACP (n-C14:0ACP) + Diphosphate | cytosol | 6.2.1.20 | WP_062037057.1 or WP_062050045.1 | -
3OAS160: 3-oxoacyl-[acyl-carrier-protein] synthase (n-C16:0) | H+ + Malonyl-[acyl-carrier protein] + Myristoyl-ACP (n-C14:0ACP) → 3-Oxohexadecanoyl-[acyl-carrier protein] + Acyl carrier protein + CO2 | cytosol | 2.3.1.86 | WP_062037427.1 or WP_062042564.1 or WP_062050028.1 | -
3OAR160: 3-oxoacyl-[acyl-carrier-protein] reductase (n-C16:0) | 3-Oxohexadecanoyl-[acyl-carrier protein] + H+ + NADPH ⇌ R-3-hydroxypalmitoyl-[acyl-carrier protein] + NADP+ | cytosol | 2.3.1.86 | WP_057610534.1 or WP_057614569.1 or WP_062037414.1 or WP_062039438.1 or WP_062042300.1 or WP_062048591.1 or WP_062049963.1 | -
3HAD160: 3-hydroxyacyl-[acyl-carrier-protein] dehydratase (n-C16:0) | R-3-hydroxypalmitoyl-[acyl-carrier protein] → H2O + Trans-Hexadec-2-enoyl-[acyl-carrier protein] | cytosol | 4.2.1.59 | - | -
EAR160x: Enoyl-[acyl-carrier-protein] reductase (NADH) (n-C16:0) | H+ + NADH + Trans-Hexadec-2-enoyl-[acyl-carrier protein] → NAD+ + Palmitoyl-ACP (n-C16:0ACP) | cytosol | 1.3.1.9 | WP_062038099.1 | -
3OAS180: 3-oxoacyl-[acyl-carrier-protein] synthase (n-C18:0) | H+ + Malonyl-[acyl-carrier protein] + Palmitoyl-ACP (n-C16:0ACP) → 3-Oxooctadecanoyl-[acyl-carrier protein] + Acyl carrier protein + CO2 | cytosol | 2.3.1.41 | WP_062037427.1 or WP_062042564.1 or WP_062050028.1 | -
3OAR180: 3-oxoacyl-[acyl-carrier-protein] reductase (n-C18:0) | 3-Oxooctadecanoyl-[acyl-carrier protein] + H+ + NADPH ⇌ (R)-3-Hydroxyoctadecanoyl-[acyl-carrier protein] + NADP+ | cytosol | 1.1.1.100 | WP_057610534.1 or WP_057614569.1 or WP_062037414.1 or WP_062039438.1 or WP_062042300.1 or WP_062048591.1 or WP_062049963.1 | -
3HAD180: 3-hydroxyacyl-[acyl-carrier-protein] dehydratase (n-C18:0) | (R)-3-Hydroxyoctadecanoyl-[acyl-carrier protein] → H2O + Trans-octadec-2-enoyl-[acyl-carrier protein] | cytosol | 4.2.1.61 | - | -
EAR180x: Enoyl-[acyl-carrier-protein] reductase (NADH) (n-C18:0) | H+ + NADH + Trans-octadec-2-enoyl-[acyl-carrier protein] → NAD+ + Octadecanoyl-ACP (n-C18:0ACP) | cytosol | 1.3.1.9 | WP_062038099.1 | -
AACPS2: Acyl-[acyl-carrier-protein] synthetase  (n-C14:1) | Acyl carrier protein + ATP + Tetradecenoate (n-C14:1) → AMP + Diphosphate + Cis-tetradec-7-enoyl-[acyl-carrier protein] (n-C14:1) | cytosol | 6.2.1.20 | WP_062037057.1 or WP_062050045.1 | -
3OAS161: 3-oxoacyl-[acyl-carrier-protein] synthase (n-C16:1) | H+ + Malonyl-[acyl-carrier protein] + Cis-tetradec-7-enoyl-[acyl-carrier protein] (n-C14:1) → 3-oxo-cis-palm-9-eoyl-[acyl-carrier protein] + Acyl carrier protein + CO2 | cytosol | 2.3.1.41 | WP_062037427.1 or WP_062050028.1 | -
3OAR161: 3-oxoacyl-[acyl-carrier-protein] reductase (n-C16:1) | 3-oxo-cis-palm-9-eoyl-[acyl-carrier protein] + H+ + NADPH → (R)-3-hydroxy-cis-palm-9-eoyl-[acyl-carrier protein] + NADP+ | cytosol | 1.1.1.100 | WP_057610534.1 or WP_057614569.1 or WP_062037414.1 or WP_062039438.1 or WP_062042300.1 or WP_062048591.1 or WP_062049963.1 | -
3HAD161: 3-hydroxyacyl-[acyl-carrier-protein] dehydratase (n-C16:1) | (R)-3-hydroxy-cis-palm-9-eoyl-[acyl-carrier protein] → H2O + Trans-3-cis-9-palmitoleoyl-[acyl-carrier protein] | cytosol | 4.2.1.61 | - | -
EAR161x: Enoyl-[acyl-carrier-protein] reductase (NADH) (n-C16:1) | H+ + NADH + Trans-3-cis-9-palmitoleoyl-[acyl-carrier protein] → Cis-hexadec-9-enoyl-[acyl-carrier protein] (n-C16:1) + NAD+ | cytosol | 1.3.1.9 | WP_062038099.1 | -
3OAS181: 3-oxoacyl-[acyl-carrier-protein] synthase (n-C18:1) | H+ + Cis-hexadec-9-enoyl-[acyl-carrier protein] (n-C16:1) + Malonyl-[acyl-carrier protein] → 3-oxo-cis-vacc-11-enoyl-[acyl-carrier protein] + Acyl carrier protein + CO2 | cytosol | 2.3.1.179 | WP_062037427.1 or WP_062042564.1 or WP_062050028.1 | -
3OAR181: 3-oxoacyl-[acyl-carrier-protein] reductase (n-C18:1) | 3-oxo-cis-vacc-11-enoyl-[acyl-carrier protein] + H+ + NADPH → (R)-3-hydroxy-cis-vacc-11-enoyl-[acyl-carrier protein] + NADP+ | cytosol | 1.1.1.100 | WP_057610534.1 or WP_057614569.1 or WP_062037414.1 or WP_062039438.1 or WP_062042300.1 or WP_062048591.1 or WP_062049963.1 | -
3HAD181: 3-hydroxyacyl-[acyl-carrier-protein] dehydratase (n-C18:1) | (R)-3-hydroxy-cis-vacc-11-enoyl-[acyl-carrier protein] → H2O + Trans-3-cis-11-vacceoyl-[acyl-carrier protein] | cytosol | 4.2.1.61 | - | -
EAR181x: Enoyl-[acyl-carrier-protein] reductase (NADH) (n-C18:1) | H+ + NADH + Trans-3-cis-11-vacceoyl-[acyl-carrier protein] → NAD+ + Cis-octadec-11-enoyl-[acyl-carrier protein] (n-C18:1) | cytosol | 1.3.1.9 | WP_062038099.1 | -
AACPS3: Acyl-[acyl-carrier-protein] synthetase  (n-C16:0) | Acyl carrier protein + ATP + Hexadecanoate (n-C16:0) → AMP + Palmitoyl-ACP (n-C16:0ACP) + Diphosphate | cytosol | 6.2.1.20 | WP_062037057.1 or WP_062050045.1 | -
AACPS4: Acyl-[acyl-carrier-protein] synthetase  (n-C16:1) | Acyl carrier protein + ATP + Hexadecenoate (n-C16:1) → AMP + Cis-hexadec-9-enoyl-[acyl-carrier protein] (n-C16:1) + Diphosphate | cytosol | - | WP_062037057.1 or WP_062050045.1 | -
AACPS5: Acyl-[acyl-carrier-protein] synthetase  (n-C18:1) | Acyl carrier protein + ATP + Octadecenoate (n-C18:1) → AMP + Cis-octadec-11-enoyl-[acyl-carrier protein] (n-C18:1) + Diphosphate | cytosol | - | WP_062037057.1 or WP_062050045.1 | -
AACPS6: Acyl-[acyl-carrier-protein] synthetase  (n-C18:0) | Acyl carrier protein + ATP + Octadecanoate (n-C18:0) → AMP + Octadecanoyl-ACP (n-C18:0ACP) + Diphosphate | cytosol | 6.2.1.20 | WP_062037057.1 or WP_062050045.1 | -
AACPS7: Acyl-[acyl-carrier-protein] synthetase  (n-C12:0) | Acyl carrier protein + ATP + Dodecanoate (n-C12:0) → AMP + Dodecanoyl-ACP (n-C12:0ACP) + Diphosphate | cytosol | 6.2.1. | WP_062037057.1 or WP_062050045.1 | -
3OAS140: 3-oxoacyl-[acyl-carrier-protein] synthase (n-C14:0) | Dodecanoyl-ACP (n-C12:0ACP) + H+ + Malonyl-[acyl-carrier protein] → 3-Oxotetradecanoyl-[acyl-carrier protein] + Acyl carrier protein + CO2 | cytosol | 2.3.1.86 | WP_062037427.1 or WP_062042564.1 or WP_062050028.1 | -
3OAR140: 3-oxoacyl-[acyl-carrier-protein] reductase (n-C14:0) | 3-Oxotetradecanoyl-[acyl-carrier protein] + H+ + NADPH ⇌ (R)-3-Hydroxytetradecanoyl-[acyl-carrier protein] + NADP+ | cytosol | 2.3.1.86 | WP_057610534.1 or WP_057614569.1 or WP_062037414.1 or WP_062039438.1 or WP_062042300.1 or WP_062048591.1 or WP_062049963.1 | -
AACPS8: Acyl-[acyl-carrier-protein] synthetase  (n-C10:0) | Acyl carrier protein + ATP + Decanoate (n-C10:0) → AMP + Decanoyl-ACP (n-C10:0ACP) + Diphosphate | cytosol | 6.2.1.20 | WP_062037057.1 or WP_062050045.1 | -
3OAS120: 3-oxoacyl-[acyl-carrier-protein] synthase (n-C12:0) | Decanoyl-ACP (n-C10:0ACP) + H+ + Malonyl-[acyl-carrier protein] → 3-Oxododecanoyl-[acyl-carrier protein] + Acyl carrier protein + CO2 | cytosol | 2.3.1.86 | WP_062037427.1 or WP_062042564.1 or WP_062050028.1 | -
3OAR120: 3-oxoacyl-[acyl-carrier-protein] reductase (n-C12:0) | 3-Oxododecanoyl-[acyl-carrier protein] + H+ + NADPH ⇌ (R)-3-Hydroxydodecanoyl-[acyl-carrier protein] + NADP+ | cytosol | 2.3.1.86 | WP_057610534.1 or WP_057614569.1 or WP_062037414.1 or WP_062039438.1 or WP_062042300.1 or WP_062048591.1 or WP_062049963.1 | -
AACPS9: Acyl-[acyl-carrier-protein] synthetase  (n-C8:0) | Acyl carrier protein + ATP + Octanoate (n-C8:0) → AMP + Octanoyl-ACP (n-C8:0ACP) + Diphosphate | cytosol | 6.2.1. | WP_062037057.1 or WP_062050045.1 | -
3OAS100: 3-oxoacyl-[acyl-carrier-protein] synthase (n-C10:0) | H+ + Malonyl-[acyl-carrier protein] + Octanoyl-ACP (n-C8:0ACP) → 3-Oxodecanoyl-[acyl-carrier protein] + Acyl carrier protein + CO2 | cytosol | 2.3.1.86 | WP_062037427.1 or WP_062042564.1 or WP_062050028.1 | -
3OAR100: 3-oxoacyl-[acyl-carrier-protein] reductase (n-C10:0) | 3-Oxodecanoyl-[acyl-carrier protein] + H+ + NADPH ⇌ (R)-3-Hydroxydecanoyl-[acyl-carrier protein] + NADP+ | cytosol | 2.3.1.86 | WP_057610534.1 or WP_057614569.1 or WP_062037414.1 or WP_062039438.1 or WP_062042300.1 or WP_062048591.1 or WP_062049963.1 | -
3HAD100: 3-hydroxyacyl-[acyl-carrier-protein] dehydratase (n-C10:0) | (R)-3-Hydroxydecanoyl-[acyl-carrier protein] → H2O + Trans-Dec-2-enoyl-[acyl-carrier protein] | cytosol | 4.2.1.59 | - | -
EAR100x: Enoyl-[acyl-carrier-protein] reductase (NADH) (n-C10:0) | H+ + NADH + Trans-Dec-2-enoyl-[acyl-carrier protein] → Decanoyl-ACP (n-C10:0ACP) + NAD+ | cytosol | 2.3.1.- | WP_062038099.1 | -
T2DECAI: Trans-2-decenoyl-ACP isomerase | Trans-Dec-2-enoyl-[acyl-carrier protein] ⇌ Cis-dec-3-enoyl-[acyl-carrier protein] (n-C10:1) | cytosol | - | - | -
3OAS121: 3-oxoacyl-[acyl-carrier-protein] synthase (n-C12:1) | Cis-dec-3-enoyl-[acyl-carrier protein] (n-C10:1) + H+ + Malonyl-[acyl-carrier protein] → 3-oxo-cis-dodec-5-enoyl-[acyl-carrier protein] + Acyl carrier protein + CO2 | cytosol | 2.3.1.41 | WP_062037427.1 or WP_062050028.1 | -
3OAR121: 3-oxoacyl-[acyl-carrier-protein] reductase (n-C12:1) | 3-oxo-cis-dodec-5-enoyl-[acyl-carrier protein] + H+ + NADPH → (R)-3-hydroxy-cis-dodec-5-enoyl-[acyl-carrier protein] + NADP+ | cytosol | 1.1.1.100 | WP_057610534.1 or WP_057614569.1 or WP_062037414.1 or WP_062039438.1 or WP_062042300.1 or WP_062048591.1 or WP_062049963.1 | -
3HAD121: 3-hydroxyacyl-[acyl-carrier-protein] dehydratase (n-C12:1) | (R)-3-hydroxy-cis-dodec-5-enoyl-[acyl-carrier protein] → H2O + Trans-3-cis-5-dodecenoyl-[acyl-carrier protein] | cytosol | 4.2.1.61 | - | -
EAR121x: Enoyl-[acyl-carrier-protein] reductase (NADH) (n-C12:1) | H+ + NADH + Trans-3-cis-5-dodecenoyl-[acyl-carrier protein] → Cis-dodec-5-enoyl-[acyl-carrier protein] (n-C12:1) + NAD+ | cytosol | 1.3.1.9 | WP_062038099.1 | -
3OAS141: 3-oxoacyl-[acyl-carrier-protein] synthase (n-C14:1) | Cis-dodec-5-enoyl-[acyl-carrier protein] (n-C12:1) + H+ + Malonyl-[acyl-carrier protein] → 3-oxo-cis-myristol-7-eoyl-[acyl-carrier protein] + Acyl carrier protein + CO2 | cytosol | 2.3.1.41 | WP_062037427.1 or WP_062050028.1 | -
3OAR141: 3-oxoacyl-[acyl-carrier-protein] reductase (n-C14:1) | 3-oxo-cis-myristol-7-eoyl-[acyl-carrier protein] + H+ + NADPH → (R)-3-hydroxy-cis-myristol-7-eoyl-[acyl-carrier protein] + NADP+ | cytosol | 1.1.1.100 | WP_057610534.1 or WP_057614569.1 or WP_062037414.1 or WP_062039438.1 or WP_062042300.1 or WP_062048591.1 or WP_062049963.1 | -
3HAD141: 3-hydroxyacyl-[acyl-carrier-protein] dehydratase (n-C14:1) | (R)-3-hydroxy-cis-myristol-7-eoyl-[acyl-carrier protein] → H2O + Trans-3-cis-7-myristoleoyl-[acyl-carrier protein] | cytosol | 4.2.1.61 | - | -
EAR141x: Enoyl-[acyl-carrier-protein] reductase (NADH) (n-C14:1) | H+ + NADH + Trans-3-cis-7-myristoleoyl-[acyl-carrier protein] → NAD+ + Cis-tetradec-7-enoyl-[acyl-carrier protein] (n-C14:1) | cytosol | 1.3.1.9 | WP_062038099.1 | -
ALAALAr: D-alanine-D-alanine ligase (reversible) | 2 D-Alanine + ATP ⇌ ADP + D-Alanyl-D-alanine + H+ + Phosphate | cytosol | 6.3.2.4 | WP_062045797.1 | -
UGMDDS: UDP-N-acetylmuramoyl-L-alanyl-D-glutamyl-meso-2,6-diaminopimeloyl-D-alanyl-D-alanine synthetase | D-Alanyl-D-alanine + ATP + UDP-N-acetylmuramoyl-L-alanyl-D-gamma-glutamyl-meso-2,6-diaminopimelate → ADP + H+ + Phosphate + UDP-N-acetylmuramoyl-L-alanyl-D-glutamyl-meso-2,6-diaminopimeloyl-D-alanyl-D-alanine | cytosol | 6.3.2.10 | WP_062037927.1 | -
PAPPT3: Phospho-N-acetylmuramoyl-pentapeptide-transferase (meso-2,6-diaminopimelate) | Undecaprenyl phosphate + UDP-N-acetylmuramoyl-L-alanyl-D-glutamyl-meso-2,6-diaminopimeloyl-D-alanyl-D-alanine → Undecaprenyl-diphospho-N-acetylmuramoyl-L-alanyl-D-glutamyl-meso-2,6-diaminopimeloyl-D-alanyl-D-alanine + UMP | cytosol | 2.7.8.13 | WP_079162727.1 | -
UAGPT3: UDP-N-acetylglucosamine-N-acetylmuramyl-(pentapeptide)pyrophosphoryl-undecaprenol N-acetylglucosamine transferase | UDP-N-acetyl-D-glucosamine + Undecaprenyl-diphospho-N-acetylmuramoyl-L-alanyl-D-glutamyl-meso-2,6-diaminopimeloyl-D-alanyl-D-alanine → H+ + Undecaprenyl-diphospho-N-acetylmuramoyl-(N-acetylglucosamine)-L-ala-D-glu-meso-2,6-diaminopimeloyl-D-ala-D-ala + UDP | cytosol | 2.4.1.227 | WP_062037937.1 | -
UAAGMDt: PBP substrate translocator | Undecaprenyl-diphospho-N-acetylmuramoyl-(N-acetylglucosamine)-L-ala-D-glu-meso-2,6-diaminopimeloyl-D-ala-D-ala [cytosol] ⇌ Undecaprenyl-diphospho-N-acetylmuramoyl-(N-acetylglucosamine)-L-ala-D-glu-meso-2,6-diaminopimeloyl-D-ala-D-ala [extracellular space] | several | - | WP_062047285.1 | -
MPTG2ex: Murein polymerizing transglycosylase 2 (three linked units) | Two linked disacharide pentapeptide murein units (uncrosslinked, middle of chain) + Undecaprenyl-diphospho-N-acetylmuramoyl-(N-acetylglucosamine)-L-ala-D-glu-meso-2,6-diaminopimeloyl-D-ala-D-ala → H+ + Three linked disacharide pentapeptide murein units (uncrosslinked, middle of chain) + Undecaprenyl diphosphate | extracellular space | - | WP_062046012.1 | -
MCTP2Aex: Murein crosslinking transpeptidase 1A:(A2pm->D-ala) (periplasm) | Three linked disacharide pentapeptide murein units (uncrosslinked, middle of chain) → 2 D-Alanine + Three disacharide linked murein units (pentapeptide crosslinked tetrapeptide (A2pm->D-ala) tetrapeptide corsslinked tetrapeptide (A2pm->D-ala)) (middle of chain) | extracellular space | - | WP_062046012.1 | -
MDDCP2ex: Murein D,D-carboxypeptidase (murein5px4px4p) (periplasm) | H2O + Three disacharide linked murein units (pentapeptide crosslinked tetrapeptide (A2pm->D-ala) tetrapeptide corsslinked tetrapeptide (A2pm->D-ala)) (middle of chain) → D-Alanine + Three disacharide linked murein units (tetrapeptide crosslinked tetrapeptide (A2pm->D-ala) & tetrapeptide corsslinked tetrapeptide (A2pm->D-ala)) (middle of chain) | extracellular space | 3.4.16.4 | WP_057609454.1 | -
MPTGex: Murein polymerizing transglycosylase | 2 Undecaprenyl-diphospho-N-acetylmuramoyl-(N-acetylglucosamine)-L-ala-D-glu-meso-2,6-diaminopimeloyl-D-ala-D-ala → 2 H+ + Two linked disacharide pentapeptide murein units (uncrosslinked, middle of chain) + 2 Undecaprenyl diphosphate | extracellular space | - | WP_062046012.1 | -
MCTP1Aex: Murein crosslinking transpeptidase 1A:(A2pm->D-ala) (periplasm) | Two linked disacharide pentapeptide murein units (uncrosslinked, middle of chain) → D-Alanine + Two disacharide linked murein units, pentapeptide crosslinked tetrapeptide (A2pm->D-ala) (middle of chain) | extracellular space | - | WP_062046012.1 | -
MDDCP1ex: Murein D,D-carboxypeptidase (murein5px4p) (periplasm) | H2O + Two disacharide linked murein units, pentapeptide crosslinked tetrapeptide (A2pm->D-ala) (middle of chain) → D-Alanine + Two disacharide linked murein units, tetrapeptide corsslinked tetrapeptide (A2pm->D-ala) (middle of chain) | extracellular space | 3.4.16.4 | WP_057609454.1 | -
MCTP1Bex: Murein crosslinking transpeptidase 1B:(A2pm->A2pm) (periplasm) | Two linked disacharide pentapeptide murein units (uncrosslinked, middle of chain) → D-Alanyl-D-alanine + Two disacharide linked murein units, pentapeptide corsslinked tripeptide (A2pm->A2pm) (middle of chain) | extracellular space | - | WP_062046012.1 | -
MDDCP3ex: Murein D,D-carboxypeptidase (murein5p5p) (periplasm) | H2O + Two linked disacharide pentapeptide murein units (uncrosslinked, middle of chain) → D-Alanine + Two linked disacharide pentapeptide and tetrapeptide murein units (uncrosslinked, middle of chain) | extracellular space | 3.4.16.4 | WP_057609454.1 | -
MDDCP4ex: Murein D,D-carboxypeptidase (murein5p4p) (periplasm) | H2O + Two linked disacharide pentapeptide and tetrapeptide murein units (uncrosslinked, middle of chain) → D-Alanine + Two linked disacharide tetrapeptide murein units (uncrosslinked, middle of chain) | extracellular space | 3.4.16.4 | WP_057609454.1 | -
ETHAAL: Ethanolamine ammonia-lyase | Ethanolamine → Acetaldehyde + Ammonium | cytosol | 4.3.1.7 | WP_062049282.1 and WP_062049284.1 | -
FACOAL100t2pp: Fatty-acid-CoA ligase (decanoate transport via vectoral Co-A coupling) | ATP [cytosol] + CoA [cytosol] + Decanoate (n-C10:0) [periplasm] + H+ [periplasm] → AMP [cytosol] + Decanoyl-CoA (n-C10:0CoA) [cytosol] + H+ [cytosol] + Diphosphate [cytosol] | several | - | WP_062036624.1 or WP_062037057.1 or WP_062039717.1 or WP_062041240.1 or WP_062044554.1 or WP_062044586.1 or WP_062045382.1 or WP_062048507.1 or WP_062048586.1 or WP_062049878.1 | -
FACOAE100: Fatty-acid-CoA thioesterase (decanoate) | Decanoyl-CoA (n-C10:0CoA) + H2O → CoA + Decanoate (n-C10:0) + H+ | cytosol | 3.1.2.2 | WP_062049595.1 | -
FACOAL120t2pp: Fatty-acid-CoA ligase (dodecanoate transport via vectoral Co-A coupling) | ATP [cytosol] + CoA [cytosol] + Dodecanoate (n-C12:0) [periplasm] + H+ [periplasm] → AMP [cytosol] + Dodecanoyl-CoA (n-C12:0CoA) [cytosol] + H+ [cytosol] + Diphosphate [cytosol] | several | - | WP_062036624.1 or WP_062037057.1 or WP_062039717.1 or WP_062041240.1 or WP_062044554.1 or WP_062044586.1 or WP_062045382.1 or WP_062048507.1 or WP_062048586.1 or WP_062049878.1 | -
FACOAE120: Fatty-acid-CoA thioesterase (dodecanoate) | Dodecanoyl-CoA (n-C12:0CoA) + H2O → CoA + Dodecanoate (n-C12:0) + H+ | cytosol | 3.1.2.2 | WP_062049595.1 | -
FACOAL140t2pp: Fatty-acid-CoA ligase (tetradecanoate transport via vectoral Co-A coupling) | ATP [cytosol] + CoA [cytosol] + H+ [periplasm] + Tetradecanoate (n-C14:0) [periplasm] → AMP [cytosol] + H+ [cytosol] + Diphosphate [cytosol] + Tetradecanoyl-CoA (n-C14:0CoA) [cytosol] | several | - | WP_062036624.1 or WP_062037057.1 or WP_062039717.1 or WP_062041240.1 or WP_062044554.1 or WP_062044586.1 or WP_062045382.1 or WP_062048507.1 or WP_062048586.1 or WP_062049878.1 | -
FACOAE140: Fatty-acid-CoA thioesterase (tetradecanoate) | H2O + Tetradecanoyl-CoA (n-C14:0CoA) → CoA + H+ + Tetradecanoate (n-C14:0) | cytosol | 3.1.2.2 | WP_057611559.1 or WP_062049595.1 | -
FACOAL141t2pp: Fatty-acid-CoA ligase (tetradecenoate transport via vectoral Co-A coupling) | ATP [cytosol] + CoA [cytosol] + H+ [periplasm] + Tetradecenoate (n-C14:1) [periplasm] → AMP [cytosol] + H+ [cytosol] + Diphosphate [cytosol] + Tetradecenoyl-CoA (n-C14:1CoA) [cytosol] | several | - | WP_062036624.1 or WP_062037057.1 or WP_062041240.1 or WP_062044554.1 or WP_062045382.1 or WP_062048507.1 or WP_062049878.1 | -
FACOAE141: Fatty-acid-CoA thioesterase (tetradecenoate) | H2O + Tetradecenoyl-CoA (n-C14:1CoA) → CoA + H+ + Tetradecenoate (n-C14:1) | cytosol | - | WP_062049595.1 | -
FACOAL160t2pp: Fatty-acid-CoA ligase (hexadecanoate transport via vectoral Co-A coupling) | ATP [cytosol] + CoA [cytosol] + H+ [periplasm] + Hexadecanoate (n-C16:0) [periplasm] → AMP [cytosol] + H+ [cytosol] + Palmitoyl-CoA (n-C16:0CoA) [cytosol] + Diphosphate [cytosol] | several | - | WP_062036624.1 or WP_062037057.1 or WP_062039717.1 or WP_062041240.1 or WP_062044554.1 or WP_062044586.1 or WP_062045382.1 or WP_062048507.1 or WP_062048586.1 or WP_062049878.1 | -
FACOAE160: Fatty-acid-CoA thioesterase (hexadecanoate) | H2O + Palmitoyl-CoA (n-C16:0CoA) → CoA + H+ + Hexadecanoate (n-C16:0) | cytosol | 3.1.2.22 | WP_057611559.1 or WP_062049595.1 | -
FACOAL161t2pp: Fatty-acid-CoA ligase (hexadecenoate transport via vectoral Co-A coupling) | ATP [cytosol] + CoA [cytosol] + H+ [periplasm] + Hexadecenoate (n-C16:1) [periplasm] → AMP [cytosol] + H+ [cytosol] + Hexadecenoyl-CoA (n-C16:1CoA) [cytosol] + Diphosphate [cytosol] | several | - | WP_062036624.1 or WP_062037057.1 or WP_062041240.1 or WP_062044554.1 or WP_062045382.1 or WP_062048507.1 or WP_062049878.1 | -
FACOAE161: Fatty-acid-CoA thioesterase (hexadecenoate) | H2O + Hexadecenoyl-CoA (n-C16:1CoA) → CoA + H+ + Hexadecenoate (n-C16:1) | cytosol | - | WP_057611559.1 or WP_062049595.1 | -
FACOAL180t2pp: Fatty-acid-CoA ligase (octadecanoate transport via vectoral Co-A coupling) | ATP [cytosol] + CoA [cytosol] + H+ [periplasm] + Octadecanoate (n-C18:0) [periplasm] → AMP [cytosol] + H+ [cytosol] + Diphosphate [cytosol] + Stearoyl-CoA (n-C18:0CoA) [cytosol] | several | - | WP_062036624.1 or WP_062037057.1 or WP_062041240.1 or WP_062044554.1 or WP_062045382.1 or WP_062048507.1 or WP_062049878.1 | -
FACOAE180: Fatty-acid-CoA thioesterase (octadecanoate) | H2O + Stearoyl-CoA (n-C18:0CoA) → CoA + H+ + Octadecanoate (n-C18:0) | cytosol | 3.1.2.2 | WP_062049595.1 | -
FACOAL181t2pp: Fatty-acid-CoA ligase (octadecenoate transport via vectoral Co-A coupling) | ATP [cytosol] + CoA [cytosol] + H+ [periplasm] + Octadecenoate (n-C18:1) [periplasm] → AMP [cytosol] + H+ [cytosol] + Octadecenoyl-CoA (n-C18:1CoA) [cytosol] + Diphosphate [cytosol] | several | - | WP_062036624.1 or WP_062037057.1 or WP_062041240.1 or WP_062044554.1 or WP_062045382.1 or WP_062048507.1 or WP_062049878.1 | -
FACOAE181: Fatty-acid-CoA thioesterase (octadecenoate) | H2O + Octadecenoyl-CoA (n-C18:1CoA) → CoA + H+ + Octadecenoate (n-C18:1) | cytosol | - | WP_062049595.1 | -
FACOAL60t2pp: Fatty-acid-CoA ligase (hexanoate transport via vectoral Co-A coupling) | ATP [cytosol] + CoA [cytosol] + H+ [periplasm] + Hexanoate (n-C6:0) [periplasm] → AMP [cytosol] + H+ [cytosol] + Hexanoyl-CoA (n-C6:0CoA) [cytosol] + Diphosphate [cytosol] | several | - | WP_062036624.1 or WP_062037057.1 or WP_062039717.1 or WP_062041240.1 or WP_062044554.1 or WP_062044586.1 or WP_062045382.1 or WP_062048507.1 or WP_062048586.1 or WP_062049878.1 | -
FACOAE60: Fatty-acid-CoA thioesterase (hexanoate) | H2O + Hexanoyl-CoA (n-C6:0CoA) → CoA + H+ + Hexanoate (n-C6:0) | cytosol | - | WP_062049595.1 | -
FACOAL80t2pp: Fatty-acid-CoA ligase (octanoate transport via vectoral Co-A coupling) | ATP [cytosol] + CoA [cytosol] + H+ [periplasm] + Octanoate (n-C8:0) [periplasm] → AMP [cytosol] + H+ [cytosol] + Octanoyl-CoA (n-C8:0CoA) [cytosol] + Diphosphate [cytosol] | several | - | WP_062036624.1 or WP_062037057.1 or WP_062039717.1 or WP_062041240.1 or WP_062044554.1 or WP_062044586.1 or WP_062045382.1 or WP_062048507.1 or WP_062048586.1 or WP_062049878.1 | -
FACOAE80: Fatty-acid-CoA thioesterase (octanoate) | H2O + Octanoyl-CoA (n-C8:0CoA) → CoA + H+ + Octanoate (n-C8:0) | cytosol | - | WP_062049595.1 | -
G1PACT: Glucosamine-1-phosphate N-acetyltransferase | Acetyl-CoA + D-Glucosamine 1-phosphate → N-Acetyl-D-glucosamine 1-phosphate + CoA + H+ | cytosol | 2.3.1.157 | WP_079162897.1 | -
UAGDP: UDP-N-acetylglucosamine diphosphorylase | N-Acetyl-D-glucosamine 1-phosphate + H+ + UTP → Diphosphate + UDP-N-acetyl-D-glucosamine | cytosol | 2.7.7.23 | WP_079162897.1 | -
UAGCVT: UDP-N-acetylglucosamine 1-carboxyvinyltransferase | Phosphoenolpyruvate + UDP-N-acetyl-D-glucosamine → Phosphate + UDP-N-acetyl-3-O-(1-carboxyvinyl)-D-glucosamine | cytosol | 2.5.1.7 | WP_062036097.1 or WP_062050845.1 | -
UAPGR: UDP-N-acetylenolpyruvoylglucosamine reductase | H+ + NADPH + UDP-N-acetyl-3-O-(1-carboxyvinyl)-D-glucosamine → NADP+ + UDP-N-acetylmuramate | cytosol | 1.3.1.98 | WP_062047717.1 | -
UAMAS: UDP-N-acetylmuramoyl-L-alanine synthetase | L-Alanine + ATP + UDP-N-acetylmuramate → ADP + H+ + Phosphate + UDP-N-acetylmuramoyl-L-alanine | cytosol | 6.3.2.8 | WP_062036217.1 | -
UAMAGS: UDP-N-acetylmuramoyl-L-alanyl-D-glutamate synthetase | ATP + D-Glutamate + UDP-N-acetylmuramoyl-L-alanine → ADP + H+ + Phosphate + UDP-N-acetylmuramoyl-L-alanyl-D-glutamate | cytosol | 6.3.2.9 | WP_062037931.1 | -
UAAGDS: UDP-N-acetylmuramoyl-L-alanyl-D-glutamyl-meso-2,6-diaminopimelate synthetase | Meso-2,6-Diaminoheptanedioate + ATP + UDP-N-acetylmuramoyl-L-alanyl-D-glutamate → ADP + H+ + Phosphate + UDP-N-acetylmuramoyl-L-alanyl-D-gamma-glutamyl-meso-2,6-diaminopimelate | cytosol | 6.3.2.13 | WP_062038929.1 or WP_062047014.1 | -
G1PCTYT: Alpha-D-glucose cytidylyltransferase | CTP + D-Glucose 1-phosphate + H+ ⇌ Diphosphate + CDP-glucose | cytosol | 2.7.7.33 | WP_062048999.1 | -
CDPGLC46DH: CDP glucose 4 6 dehydratase | CDP-glucose → H2O + CDP-4-dehydro-6-deoxy-D-glucose | cytosol | 4.2.1.45 | - | -
CDP4D6DGLCRx: CDP 4 dehydro 6 deoxyglucose reductase | H+ + NADH + CDP-4-dehydro-6-deoxy-D-glucose → H2O + NAD+ + CDP-4-dehydro-3-6-dideoxy-D-glucose | cytosol | - | - | -
CDPABEQS: CDP abequose synthase | H+ + NADH + CDP-4-dehydro-3-6-dideoxy-D-glucose → NAD+ + CDP-abequose | cytosol | - | - | -
G1PTT: Glucose-1-phosphate thymidylyltransferase | DTTP + D-Glucose 1-phosphate + H+ → DTDPglucose + Diphosphate | cytosol | 2.7.7.24 | WP_062048999.1 | -
TDPGDH: DTDPglucose 4,6-dehydratase | DTDPglucose → DTDP-4-dehydro-6-deoxy-D-glucose + H2O | cytosol | 4.2.1.46 | WP_020116357.1 or WP_062038528.1 | -
TDPDRE: DTDP-4-dehydrorhamnose 3,5-epimerase | DTDP-4-dehydro-6-deoxy-D-glucose → DTDP-4-dehydro-6-deoxy-L-mannose | cytosol | 5.1.3.13 | WP_062043360.1 or WP_062048984.1 | -
TDPDRR: DTDP-4-dehydrorhamnose reductase | DTDP-4-dehydro-6-deoxy-L-mannose + H+ + NADPH → DTDP-L-rhamnose + NADP+ | cytosol | 1.1.1.133 | WP_062043369.1 | -
GALUi: UTP-glucose-1-phosphate uridylyltransferase (irreversible) | D-Glucose 1-phosphate + H+ + UTP → Diphosphate + UDPglucose | cytosol | 2.7.7.9 | WP_062043372.1 or WP_062044821.1 or WP_062044870.1 or WP_062047291.1 | -
UDPGD: UDPglucose 6-dehydrogenase | H2O + 2 NAD+ + UDPglucose → 3 H+ + 2 NADH + UDP-D-glucuronate | cytosol | 1.1.1.22 | WP_057617876.1 or WP_062043874.1 or WP_062047228.1 | -
GF6PTA: Glutamine-fructose-6-phosphate transaminase | D-Fructose 6-phosphate + L-Glutamine → D-Glucosamine 6-phosphate + L-Glutamate | cytosol | 2.6.1.16 | WP_062047661.1 or WP_062049622.1 | -
PGAMT: Phosphoglucosamine mutase | D-Glucosamine 1-phosphate ⇌ D-Glucosamine 6-phosphate | cytosol | 5.4.2.10 | WP_062048751.1 | -
GLUR: Glutamate racemase | D-Glutamate ⇌ L-Glutamate | cytosol | 5.1.1.3 | WP_062050656.1 | -
MDDCP5ex: Murein D,D-carboxypeptidase (murein5p3p) (periplasm) | H2O + Two linked disacharide pentapeptide and tripeptide murein units (uncrosslinked, middle of chain) → D-Alanine + Two linked disacharide tetrapeptide and tripeptide murein units (uncrosslinked, middle of chain) | extracellular space | 3.4.16.4 | WP_057609454.1 | -
MI1PP: Myo-inositol 1-phosphatase | H2O + 1D-myo-Inositol 1-phosphate → Myo-Inositol + Phosphate | cytosol | 3.1.3.25 | WP_057612225.1 or WP_062035998.1 or WP_062036778.1 or WP_062039501.1 or WP_062042117.1 | -
OACT: O-antigen Acetyl-Transferase | Acetyl-CoA + Undecaprenyl diphosphate galactose-rhamnose-mannose-abequose → CoA + Undecaprenyl diphosphate galactose-rhamnose-mannose-abequose-acetyl | cytosol | - | - | -
UDCPDP: Undecaprenyl-diphosphatase | H2O + Undecaprenyl diphosphate → H+ + Phosphate + Undecaprenyl phosphate | cytosol | - | WP_057610546.1 or WP_062051860.1 | -
GDPMNP: GDP-mannose phyrophosphatase | GDP-D-mannose + H2O → GMP + 2 H+ + D-Mannose 1-phosphate | cytosol | 3.6.1.21 | WP_062048226.1 | -
MAN1PT2: Mannose-1-phosphate guanylyltransferase (GDP) | GDP + H+ + D-Mannose 1-phosphate → GDP-D-mannose + Phosphate | cytosol | 2.7.7.22 | WP_059206382.1 | -